Organism: Citrus clementina
Source: MapMan bin assignment (PLAZA 5.0)

Ribonuclease activities (13):
- LOC18048021 (ribonuclease J)
- LOC18036012 (uncharacterized LOC18036012)
- LOC18051720 (ribonuclease E/G-like protein, chloroplastic)
- LOC18039738 (ribonuclease II, chloroplastic/mitochondrial)
- LOC18054018 (uncharacterized exonuclease domain-containing protein At3g15140)
- LOC18049453 (chloroplast stem-loop binding protein of 41 kDa a, chloroplastic)
- LOC18050882 (polyribonucleotide nucleotidyltransferase 2, mitochondrial)
- Ciclev10010169m.g
- LOC18046271 (polyribonucleotide nucleotidyltransferase 1, chloroplastic)
- LOC18040980 (chloroplast stem-loop binding protein of 41 kDa b, chloroplastic)
- LOC18055031 (endoribonuclease YBEY, chloroplastic)
- LOC18036588 (uncharacterized LOC18036588)
- Ciclev10024655m.g

Plastidial mRNA stabilisation (4):
LOC18038292, LOC18038504, LOC18039742, LOC18047581

Modification (77):
Ciclev10001357m.g, Ciclev10006706m.g, Ciclev10017484m.g, LOC18031538, LOC18032543, LOC18032573, LOC18032745, LOC18032796, LOC18032797, LOC18032856, LOC18032988, LOC18033029, LOC18033412, LOC18033933, LOC18035020, LOC18035642, LOC18035842, LOC18035976, LOC18036185, LOC18036367, LOC18036662, LOC18036682, LOC18037385, LOC18037758, LOC18037894,
LOC18038720, LOC18039335, LOC18039621, LOC18039800, LOC18040056, LOC18040357, LOC18040398, LOC18040459, LOC18040710, LOC18040787, LOC18041045, LOC18041880, LOC18042512, LOC18042987, LOC18043167, LOC18043200, LOC18043243, LOC18043630, LOC18043823, LOC18043831, LOC18044037, LOC18044449, LOC18044930, LOC18045168, LOC18046017,
LOC18046167, LOC18046398, LOC18047642, LOC18047743, LOC18049317, LOC18049338, LOC18049725, LOC18050430, LOC18051470, LOC18051586, LOC18051647, LOC18052114, LOC18052195, LOC18052742, LOC18053735, LOC18053891, LOC18054521, LOC18054571, LOC18054577, LOC18054647, LOC18054933, LOC18055578, LOC18055616, LOC18055623, LOC18055691,
LOC18055694, LOC18056056

Pre-mRNA splicing (35):
Ciclev10003761m.g, Ciclev10023767m.g, Ciclev10023955m.g, LOC18031855, LOC18033342, LOC18033652, LOC18034118, LOC18034883, LOC18035012, LOC18035867, LOC18035906, LOC18037968, LOC18038566, LOC18038906, LOC18039101, LOC18039446, LOC18040093, LOC18040637, LOC18041345, LOC18043357, LOC18043713, LOC18045431, LOC18045706, LOC18046466, LOC18046722,
LOC18046998, LOC18048696, LOC18048746, LOC18048748, LOC18051197, LOC18051510, LOC18053294, LOC18054458, LOC18055506, LOC18055948

Post-transcriptional gene expression regulation (12):
LOC18044638, LOC18043010, LOC18051578, LOC18039964, LOC18031468, LOC18049710, LOC18052110, LOC18050635, LOC18035808, LOC18055997, LOC18040358, LOC18035263

MapMan bin: RNA processing > organelle machinery
Identifier: 16.11
Parent bin: RNA processing
Child terms with annotated genes: RNA processing > organelle machinery > ribonuclease activities (13); RNA processing > organelle machinery > plastidial mRNA stabilisation (4); RNA processing > organelle machinery > RNA modification (77); RNA processing > organelle machinery > pre-mRNA splicing (35); RNA processing > organelle machinery > post-transcriptional gene expression regulation (12)
